# fzd6+lrp6
Organism: Danio rerio

Ligands in cell-cell communication lists:
- wnt1 (Protein Wnt-1): listed by CellChatDB; WNT signalling; secreted signaling; KEGG: mmu04310; PMID 23209147
- wnt10a (Protein Wnt-10a): listed by CellChatDB; WNT signalling; secreted signaling; KEGG: mmu04310; PMID 23209147
- wnt10b (Protein Wnt-10b): listed by CellChatDB; WNT signalling; secreted signaling; KEGG: mmu04310; PMID 23209147
- wnt16: listed by CellChatDB; WNT signalling; secreted signaling; KEGG: mmu04310; PMID 23209147
- wnt2 (Protein Wnt-2): listed by CellChatDB; WNT signalling; secreted signaling; KEGG: mmu04310; PMID 23209147
- wnt2bb: listed by CellChatDB; WNT signalling; secreted signaling; KEGG: mmu04310; PMID 23209147
- wnt3: listed by CellChatDB; WNT signalling; secreted signaling; KEGG: mmu04310; PMID 23209147
- wnt3a: listed by CellChatDB; WNT signalling; secreted signaling; KEGG: mmu04310; PMID 23209147
- wnt4: listed by CellChatDB; WNT signalling; secreted signaling; KEGG: mmu04310; PMID 23209147
- wnt6b: listed by CellChatDB; WNT signalling; secreted signaling; KEGG: mmu04310; PMID 23209147
- wnt7aa: listed by CellChatDB; WNT signalling; secreted signaling; KEGG: mmu04310; PMID 23209147
- wnt7ab: listed by CellChatDB; WNT signalling; secreted signaling; KEGG: mmu04310; PMID 23209147
- wnt7ba: listed by CellChatDB; WNT signalling; secreted signaling; KEGG: mmu04310; PMID 23209147
- wnt7bb: listed by CellChatDB; WNT signalling; secreted signaling; KEGG: mmu04310; PMID 23209147
- wnt8a (Protein Wnt-8a): listed by CellChatDB; WNT signalling; secreted signaling; KEGG: mmu04310; PMID 23209147
- wnt8b (Protein Wnt-8b): listed by CellChatDB; WNT signalling; secreted signaling; KEGG: mmu04310; PMID 23209147
- wnt9a: listed by CellChatDB; WNT signalling; secreted signaling; KEGG: mmu04310; PMID 23209147
- wnt9b: listed by CellChatDB; WNT signalling; secreted signaling; KEGG: mmu04310; PMID 23209147